Pathway: Glycolysis / Gluconeogenesis - Roseobacter denitrificans
KEGG pathway rde00010
Organism: Roseobacter denitrificans (Prokaryotes > Bacteria > Alphaproteobacteria > Roseobacter)
Genes are placed on KEGG's reference pathway by orthology. The organism may not use every step.
Class: Metabolism > Carbohydrate metabolism

Glycolysis is the process of converting glucose into pyruvate and generating small amounts of ATP (energy) and NADH (reducing power). It is a central pathway that produces important precursor metabolites: six-carbon compounds of glucose-6P and fructose-6P and three-carbon compounds of glycerone-P, glyceraldehyde-3P, glycerate-3P, phosphoenolpyruvate, and pyruvate. Acetyl-CoA, another important precursor metabolite, is produced by oxidative decarboxylation of pyruvate. When the enzyme genes of this pathway are examined in completely sequenced genomes, the reaction steps of three-carbon compounds from glycerone-P to pyruvate form a conserved core module, which is found in almost all organisms and which sometimes contains operon structures in bacterial genomes. Gluconeogenesis is a synthesis pathway of glucose from noncarbohydrate precursors. It is essentially a reversal of glycolysis with minor variations of alternative paths.

[Gluconeogenesis, oxaloacetate => fructose-6P (module M00003, complete in this genome)]
(1) Oxaloacetate => Phosphoenolpyruvate. ATP + Oxaloacetate <=> ADP + Phosphoenolpyruvate + CO2 (R00341, EC 4.1.1.49). Catalysed by phosphoenolpyruvate carboxykinase (ATP): pckA (RD1_1376).
(2) Phosphoenolpyruvate <=> 2-Phospho-D-glycerate. 2-Phospho-D-glycerate <=> Phosphoenolpyruvate + H2O (R00658, EC 4.2.1.11). Catalysed by enolase 1/2/3: eno (RD1_3142).
(3) 2-Phospho-D-glycerate <=> 3-Phospho-D-glycerate (R01518, EC 5.4.2.12). Catalysed by 2,3-bisphosphoglycerate-independent phosphoglycerate mutase: gpmI (RD1_0335).
(4) 3-Phospho-D-glycerate <=> 3-Phospho-D-glyceroyl phosphate. ATP + 3-Phospho-D-glycerate <=> ADP + 3-Phospho-D-glyceroyl phosphate (R01512, EC 2.7.2.3). Catalysed by phosphoglycerate kinase: pgk (RD1_3008).
(5) 3-Phospho-D-glyceroyl phosphate <=> D-Glyceraldehyde 3-phosphate. D-Glyceraldehyde 3-phosphate + Orthophosphate + NAD+ <=> 3-Phospho-D-glyceroyl phosphate + NADH + H+ (R01061, EC 1.2.1.12). Catalysed by glyceraldehyde 3-phosphate dehydrogenase (phosphorylating): gap (RD1_2880), gap (RD1_2984).
(6) D-Glyceraldehyde 3-phosphate <=> Glycerone phosphate (R01015, EC 5.3.1.1). Catalysed by triosephosphate isomerase (TIM): tpiA (RD1_2961).
(7) Glycerone phosphate + D-Glyceraldehyde 3-phosphate <=> D-Fructose 1,6-bisphosphate. D-Fructose 1,6-bisphosphate <=> Glycerone phosphate + D-Glyceraldehyde 3-phosphate (R01068, EC 4.1.2.13). Catalysed by fructose-bisphosphate aldolase, class I: fda (RD1_2270); fructose-bisphosphate aldolase, class II: fba (RD1_0218).
(8) D-Fructose 1,6-bisphosphate => D-Fructose 6-phosphate. D-Fructose 1,6-bisphosphate + H2O <=> D-Fructose 6-phosphate + Orthophosphate (R00762, EC 3.1.3.11). Catalysed by fructose-1,6-bisphosphatase II / sedoheptulose-1,7-bisphosphatase: glpX (RD1_2537).

[Pyruvate oxidation, pyruvate => acetyl-CoA (module M00307, complete in this genome)]
(1) Pyruvate + Thiamin diphosphate => 2-(alpha-Hydroxyethyl)thiamine diphosphate. Pyruvate + Thiamin diphosphate <=> 2-(alpha-Hydroxyethyl)thiamine diphosphate + CO2 (R00014, EC 1.2.4.1). Catalysed by pyruvate dehydrogenase E1 component subunit alpha: pdhA (RD1_3011); pyruvate dehydrogenase E1 component subunit beta: pdhB (RD1_3013).
(2) 2-(alpha-Hydroxyethyl)thiamine diphosphate + Enzyme N6-(lipoyl)lysine <=> [Dihydrolipoyllysine-residue acetyltransferase] S-acetyldihydrolipoyllysine + Thiamin diphosphate (R03270, EC 1.2.4.1). Catalysed by pyruvate dehydrogenase E1 component subunit alpha: pdhA; pyruvate dehydrogenase E1 component subunit beta: pdhB.
(3) [Dihydrolipoyllysine-residue acetyltransferase] S-acetyldihydrolipoyllysine <=> Acetyl-CoA + Enzyme N6-(dihydrolipoyl)lysine. Acetyl-CoA + Enzyme N6-(dihydrolipoyl)lysine <=> CoA + [Dihydrolipoyllysine-residue acetyltransferase] S-acetyldihydrolipoyllysine (R02569, EC 2.3.1.12). Catalysed by pyruvate dehydrogenase E2 component (dihydrolipoyllysine-residue acetyltransferase): pdhC (RD1_3014).
- Alternative to steps 1-3: Pyruvate => Acetyl-CoA. Pyruvate + CoA + NAD+ <=> Acetyl-CoA + CO2 + NADH + H+ (R00209, EC 1.2.1.104). Catalysed by pyruvate dehydrogenase E1 component subunit alpha: pdhA; pyruvate dehydrogenase E1 component subunit beta: pdhB; dihydrolipoyl dehydrogenase: lpdA (RD1_1603), lpdA (RD1_2995), RD1_3670; pyruvate dehydrogenase E2 component (dihydrolipoyllysine-residue acetyltransferase): pdhC.
(4) Enzyme N6-(dihydrolipoyl)lysine <=> Enzyme N6-(lipoyl)lysine. Enzyme N6-(dihydrolipoyl)lysine + NAD+ <=> Enzyme N6-(lipoyl)lysine + NADH + H+ (R07618, EC 1.8.1.4). Catalysed by dihydrolipoyl dehydrogenase: lpdA, RD1_3670.

[Glycolysis (Embden-Meyerhof pathway), glucose => pyruvate (module M00001, partly present)]
(1) alpha-D-Glucose => alpha-D-Glucose 6-phosphate. ATP + alpha-D-Glucose <=> ADP + alpha-D-Glucose 6-phosphate (R01786, EC 2.7.1.2). Catalysed by glucokinase: glk (RD1_3776).
(2) alpha-D-Glucose 6-phosphate <=> D-Fructose 6-phosphate (R13199, EC 5.3.1.9). Catalysed by glucose-6-phosphate isomerase: pgi (RD1_2720).
(3) D-Fructose 6-phosphate => D-Fructose 1,6-bisphosphate. Reaction R00756 or R05805. No gene is listed for this step.
(4) D-Fructose 1,6-bisphosphate <=> Glycerone phosphate + D-Glyceraldehyde 3-phosphate. Reaction R01068 (fda, fba), as in step 7 of module M00003.
(5) Glycerone phosphate <=> D-Glyceraldehyde 3-phosphate. Reaction R01015 (tpiA), as in step 6 of module M00003.
(6) D-Glyceraldehyde 3-phosphate <=> 3-Phospho-D-glyceroyl phosphate. Reaction R01061 (gap), as in step 5 of module M00003.
(7) 3-Phospho-D-glyceroyl phosphate <=> 3-Phospho-D-glycerate. Reaction R01512 (pgk), as in step 4 of module M00003.
(8) 3-Phospho-D-glycerate <=> 2-Phospho-D-glycerate. Reaction R01518 (gpmI), as in step 3 of module M00003.
(9) 2-Phospho-D-glycerate <=> Phosphoenolpyruvate. Reaction R00658 (eno), as in step 2 of module M00003.
(10) Phosphoenolpyruvate => Pyruvate. ATP + Pyruvate <=> ADP + Phosphoenolpyruvate (R00200, EC 2.7.1.40). Catalysed by pyruvate kinase: pyk (RD1_1007).

[Further reactions]
- alpha-D-Glucose <=> beta-D-Glucose (R01602, EC 5.1.3.3). Catalysed by aldose 1-epimerase: galM (RD1_3109).
- beta-D-Glucose => beta-D-Glucose 6-phosphate. ATP + beta-D-Glucose <=> ADP + beta-D-Glucose 6-phosphate (R01600, EC 2.7.1.2). Catalysed by glucokinase: glk.
- alpha-D-Glucose 6-phosphate <=> beta-D-Glucose 6-phosphate (R02739, EC 5.3.1.9). Catalysed by glucose-6-phosphate isomerase: pgi.
- alpha-D-Glucose 6-phosphate <=> beta-D-Fructose 6-phosphate (R02740, EC 5.3.1.9). Catalysed by glucose-6-phosphate isomerase: pgi.
- Pyruvate <=> Phosphoenolpyruvate. ATP + Pyruvate + Orthophosphate <=> AMP + Phosphoenolpyruvate + Diphosphate (R00206, EC 2.7.9.1). Catalysed by pyruvate, orthophosphate dikinase: ppdK (RD1_1948).
- Acetate => Acetyl-CoA. ATP + Acetate + CoA <=> AMP + Diphosphate + Acetyl-CoA (R00235, EC 6.2.1.1). Catalysed by acetyl-CoA synthetase: acsA (RD1_1117), acsA (RD1_2332).
- Acetaldehyde <=> Acetate. Acetaldehyde + NAD+ + H2O <=> Acetate + NADH + H+ (R00710, EC 1.2.1.3). Catalysed by aldehyde dehydrogenase (NAD+): ald (RD1_0633), ald (RD1_0660).
- Ethanol <=> Acetaldehyde. Ethanol + NAD+ <=> Acetaldehyde + NADH + H+ (R00754, EC 1.1.1.1). Catalysed by S-(hydroxymethyl)glutathione dehydrogenase / alcohol dehydrogenase: flhA (RD1_0887), flhA (RD1_3806).
- D-Glucose 1-phosphate <=> alpha-D-Glucose 6-phosphate (R00959, EC 5.4.2.2). Catalysed by phosphoglucomutase: pgm (RD1_2870).

[Compounds on the reference map, across all species]
Pyruvate; Acetyl-CoA; D-Glucose; Acetate; Oxaloacetate; Thiamin diphosphate; Phosphoenolpyruvate; Acetaldehyde; D-Fructose 6-phosphate; D-Glucose 1-phosphate; Glycerone phosphate; D-Glyceraldehyde 3-phosphate; (S)-Lactate; 3-Phospho-D-glycerate; beta-D-Glucose; 3-Phospho-D-glyceroyl phosphate; alpha-D-Glucose; D-Fructose 1,6-bisphosphate; Ethanol; 2-Phospho-D-glycerate; alpha-D-Glucose 6-phosphate; 2,3-Bisphospho-D-glycerate; beta-D-Glucose 6-phosphate; Salicin; 2-(alpha-Hydroxyethyl)thiamine diphosphate; Arbutin; Arbutin 6-phosphate; Salicin 6-phosphate; Enzyme N6-(lipoyl)lysine; Enzyme N6-(dihydrolipoyl)lysine; [Dihydrolipoyllysine-residue acetyltransferase] S-acetyldihydrolipoyllysine

[Modules complete in this genome]
- Glycolysis, core module involving three-carbon compounds (M00002)
- Gluconeogenesis, oxaloacetate => fructose-6P (M00003)
- Pyruvate oxidation, pyruvate => acetyl-CoA (M00307)

[Related pathways]
- Citrate cycle (TCA cycle); Pentose phosphate pathway; Starch and sucrose metabolism; Pyruvate metabolism; Propanoate metabolism; Carbon fixation by Calvin cycle
